A KEGG organism pathway
Organism: Oceanicoccus sagamiensis (Prokaryotes > Bacteria > other Gammaproteobacteria > Oceanicoccus)
Projected from a reference pathway through KEGG orthologs, so not all of it need apply to this organism.

Reaction sequence 1 (genes listed for only part of it):
Step 1: Malonyl-[acyl-carrier protein] => Malonyl-[acp] methyl ester. S-Adenosyl-L-methionine + Malonyl-[acyl-carrier protein] <=> S-Adenosyl-L-homocysteine + Malonyl-[acp] methyl ester (R09543, EC 2.1.1.197). Catalysed by malonyl-CoA O-methyltransferase: BST96_08900.
Step 2: Malonyl-[acp] methyl ester => 3-Ketoglutaryl-[acp] methyl ester. Malonyl-[acp] methyl ester + Malonyl-[acyl-carrier protein] <=> 3-Ketoglutaryl-[acp] methyl ester + CO2 + Acyl-carrier protein (R10115, EC 2.3.1.179, 2.3.1.41). Catalysed by 3-oxoacyl-[acyl-carrier-protein] synthase I: BST96_10435; 3-oxoacyl-[acyl-carrier-protein] synthase II: BST96_16335.
Step 3: 3-Ketoglutaryl-[acp] methyl ester => 3-Hydroxyglutaryl-[acp] methyl ester. 3-Ketoglutaryl-[acp] methyl ester + NADPH + H+ <=> 3-Hydroxyglutaryl-[acp] methyl ester + NADP+ (R10116, EC 1.1.1.100). Catalysed by 3-oxoacyl-[acyl-carrier protein] reductase: fabG (BST96_01310), BST96_10715, BST96_16040, fabG (BST96_16325), BST96_16995, BST96_17330.
Step 4: 3-Hydroxyglutaryl-[acp] methyl ester => Enoylglutaryl-[acp] methyl ester. 3-Hydroxyglutaryl-[acp] methyl ester <=> Enoylglutaryl-[acp] methyl ester + H2O (R10117, EC 4.2.1.59). Catalysed by 3-hydroxyacyl-[acyl-carrier-protein] dehydratase: BST96_13265.
Step 5: Enoylglutaryl-[acp] methyl ester => Glutaryl-[acp] methyl ester. Reaction R10118. No gene is listed for this step.
Step 6: Glutaryl-[acp] methyl ester => 3-Ketopimeloyl-[acp] methyl ester. Glutaryl-[acp] methyl ester + Malonyl-[acyl-carrier protein] <=> 3-Ketopimeloyl-[acp] methyl ester + CO2 + Acyl-carrier protein (R10119, EC 2.3.1.179, 2.3.1.41). Catalysed by 3-oxoacyl-[acyl-carrier-protein] synthase I: BST96_10435; 3-oxoacyl-[acyl-carrier-protein] synthase II: BST96_16335.
Step 7: 3-Ketopimeloyl-[acp] methyl ester => 3-Hydroxypimeloyl-[acp] methyl ester. 3-Ketopimeloyl-[acp] methyl ester + NADPH + H+ <=> 3-Hydroxypimeloyl-[acp] methyl ester + NADP+ (R10120, EC 1.1.1.100). Catalysed by 3-oxoacyl-[acyl-carrier protein] reductase: fabG, BST96_10715, BST96_16040, BST96_16995, BST96_17330.
Step 8: 3-Hydroxypimeloyl-[acp] methyl ester => Enoylpimeloyl-[acp] methyl ester. 3-Hydroxypimeloyl-[acp] methyl ester <=> Enoylpimeloyl-[acp] methyl ester + H2O (R10121, EC 4.2.1.59). Catalysed by 3-hydroxyacyl-[acyl-carrier-protein] dehydratase: BST96_13265.
Step 9: Enoylpimeloyl-[acp] methyl ester => Pimeloyl-[acyl-carrier protein] methyl ester. Reaction R10122. No gene is listed for this step.
Step 10: Pimeloyl-[acyl-carrier protein] methyl ester => Pimeloyl-[acyl-carrier protein]. Reaction R09725. No gene is listed for this step.

Reaction sequence 2 (genes listed for only part of it):
Step 1: Pimeloyl-[acyl-carrier protein] => 8-Amino-7-oxononanoate. Pimeloyl-[acyl-carrier protein] + L-Alanine <=> 8-Amino-7-oxononanoate + Acyl-carrier protein + CO2 (R10124, EC 2.3.1.47). Catalysed by 8-amino-7-oxononanoate synthase: BST96_08895.
Step 2: New starting compound: Pimeloyl-CoA => 8-Amino-7-oxononanoate. Pimeloyl-CoA + L-Alanine <=> 8-Amino-7-oxononanoate + CoA + CO2 (R03210, EC 2.3.1.47). Catalysed by 8-amino-7-oxononanoate synthase: BST96_08895.
Step 3: 8-Amino-7-oxononanoate => 7,8-Diaminononanoate. Reaction R03231. No gene is listed for this step.
Step 4: 7,8-Diaminononanoate => Dethiobiotin. ATP + 7,8-Diaminononanoate + CO2 <=> ADP + Orthophosphate + Dethiobiotin (R03182, EC 6.3.3.3). Catalysed by dethiobiotin synthetase: BST96_08905.
Step 5: Dethiobiotin => Biotin. Dethiobiotin + Sulfur donor + 2 S-Adenosyl-L-methionine + 2 e- + 2 H+ <=> Biotin + 2 L-Methionine + 2 5'-Deoxyadenosine (R01078, EC 2.8.1.6). Catalysed by biotin synthase: BST96_08890.

Further reactions:
  8-Amino-7-(carboxyamino)nonanoate => Dethiobiotin. 8-Amino-7-(carboxyamino)nonanoate + ATP <=> Dethiobiotin + ADP + Orthophosphate (R12934, EC 6.3.3.3). Catalysed by dethiobiotin synthetase: BST96_08905.
  Biotin => Biotinyl-5'-AMP. ATP + Biotin <=> Diphosphate + Biotinyl-5'-AMP (R01074, EC 6.3.4.15). Catalysed by BirA family transcriptional regulator, biotin operon repressor / biotin---[acetyl-CoA-carboxylase] ligase: BST96_10080.
  Biotinyl-5'-AMP => Holo-[carboxylase]. Biotinyl-5'-AMP + Apo-[carboxylase] <=> AMP + Holo-[carboxylase] (R05145, EC 6.3.4.15). Catalysed by BirA family transcriptional regulator, biotin operon repressor / biotin---[acetyl-CoA-carboxylase] ligase: BST96_10080.

This pathway is Biotin metabolism - Oceanicoccus sagamiensis.
KEGG pathway osg00780
Class: Metabolism > Metabolism of cofactors and vitamins

Biotin (vitamin H or vitamin B7) is the essential cofactor of biotin-dependent carboxylases, such as pyruvate carboxylase and acetyl-CoA carboxylase. Mammals cannot synthesize biotin, while in bacteria, fungi, and plants it is synthesized from pimelate thioester through different pathways. In E. coli and many organisms, pimelate thioester is derived from malonyl-ACP. The pathway starts with the methylation to malonyl-ACP methyl ester, followed by the fatty acid chain elongation cycle to form pimeloyl-ACP methyl ester, which is then demethylated to form pimeloyl-ACP. Pimeloyl-ACP is converted to biotin through the final four steps in the biotin bicyclic ring assembly, which are conserved among biotin-producing organisms. In B. subtilis, biotin is derived from pimeloyl-ACP formed by oxidative cleavage of long-chain acyl-ACPs. Some bacteria synthesize biotin from pimeloyl-CoA derived from pimelate. Biotin is covalently attached to biotin-dependent carboxylase by biotin protein ligase, also known as holocarboxylase synthase in mammals, to form an active holocarboxylase. After degradation of the biotinylated carboxylase into biocytin, it is further degraded by biotinidase to release free biotin, which is recycled in holocarboxylase synthesis. Biotin is catabolized by beta-oxidation of the valeric acid side chain or oxidation of sulfur in the heterocyclic ring.
